A KEGG organism pathway
Organism: Bison bison bison (American bison) (Eukaryotes > Animals > Mammals > Artiodactyla)
The steps and any description are KEGG's general ones. This genome's genes are matched to them by orthology.

Interactions and regulation (reference wiring, genes placed by orthology)
  Key: -> activation, -| inhibition, => induced expression, =| repressed expression, --- binding, -+- dissociation, ..> indirect effect, -/- lost interaction, ... state change.
  PTH -> PTH1R
  PTH1R -> 104989972 [GNAS]/104989974 [GNAS]
  104989972 [GNAS]/104989974 [GNAS] -> ADCY6/ADCY9
  ADCY6/ADCY9 -> 3',5'-Cyclic AMP
  3',5'-Cyclic AMP -> PRKACA/PRKACB
  PRKACA/PRKACB -> TRPV5 (phosphorylation)
  Calcitriol --- VDR
  VDR => TRPV5; CALB1; SLC8A3/SLC8A2/SLC8A1
  Estradiol-17beta --- ESR1
  ESR1 => TRPV5; CALB1; ATP2B1/ATP2B4/ATP2B2; SLC8A3/SLC8A2/SLC8A1
  RAB11A --- TRPV5
  TRPV5 --- RAB11A
  KL -> ATP1A1 group (ATP1A1, ATP1A2, ATP1A4, ATP1A3, ATP1B1, ATP1B2, ATP1B3, FXYD2, 105005290 [ATP1B])
  ATP1A1 group -> SLC8A3/SLC8A2/SLC8A1 (indirect effect)
  104995754 [KLK1_2] -> BDKRB2
  BDKRB2 -> GNAQ
  GNAQ -> PLCB4 group (PLCB4, PLCB1, PLCB3, PLCB2)
  PLCB4 group -> Diacylglycerol
  Diacylglycerol -> PRKCA/PRKCB/PRKCG
  PRKCA/PRKCB/PRKCG -> TRPV5 (phosphorylation)
  KL -> TRPV5
  Calcium cation --- CALB1
  Calcium cation -+- CALB1

Genes
  104995754: kallikrein-1-like [K01325; EC 3.4.21.35]
  DNM3 (104997389): dynamin-3 isoform X1 [K01528; EC 3.6.5.5]
  DNM1 (105000899): LOW QUALITY PROTEIN: dynamin-1 [K01528; EC 3.6.5.5]
  FXYD2 (104981353): sodium\/potassium-transporting ATPase subunit gamma isoform X1 [K01538]
  ATP1A1 (104981569): sodium/potassium-transporting ATPase subunit alpha-1 [K01539; EC 7.2.2.13]
  ATP1A2 (104993565): sodium/potassium-transporting ATPase subunit alpha-2 [K01539; EC 7.2.2.13]
  ATP1A4 (104993570): sodium/potassium-transporting ATPase subunit alpha-4 [K01539; EC 7.2.2.13]
  ATP1A3 (105005136): sodium/potassium-transporting ATPase subunit alpha-3 [K01539; EC 7.2.2.13]
  ATP1B1 (104986224): sodium/potassium-transporting ATPase subunit beta-1 [K01540]
  ATP1B2 (104990897): sodium/potassium-transporting ATPase subunit beta-2 [K01540]
  ATP1B3 (105001777): sodium/potassium-transporting ATPase subunit beta-3 isoform X1 [K01540]
  105005290: protein ATP1B4-like isoform X1 [K01540]
  PRKCA (105000525): protein kinase C alpha type [K02677; EC 2.7.11.13]
  BDKRB2 (104996977): B2 bradykinin receptor [K03916]
  PRKACA (104999887): cAMP-dependent protein kinase catalytic subunit alpha [K04345; EC 2.7.11.11]
  PRKACB (105003252): cAMP-dependent protein kinase catalytic subunit beta isoform X1 [K04345; EC 2.7.11.11]
  PTH1R (105004769): parathyroid hormone/parathyroid hormone-related peptide receptor [K04585]
  104989972: guanine nucleotide-binding protein G(s) subunit alpha isoforms short isoform X1 [K04632]
  104989974: neuroendocrine secretory protein 55 [K04632]
  GNAQ (104996774): guanine nucleotide-binding protein G(q) subunit alpha isoform X1 [K04634]
  CLTA (104992988): clathrin light chain A isoform X1 [K04644]
  CLTB (104993415): clathrin light chain B [K04645]
  CLTC (105004079): clathrin heavy chain 1 isoform X1 [K04646]
  TRPV5 (104999501): transient receptor potential cation channel subfamily V member 5 [K04974]
  PTH (104981459): parathyroid hormone [K05261]
  SLC8A3 (104993434): sodium/calcium exchanger 3 isoform X1 [K05849]
  SLC8A2 (104997800): sodium/calcium exchanger 2 [K05849]
  SLC8A1 (104999933): sodium/calcium exchanger 1 isoform X1 [K05849]
  ATP2B1 (104982625): plasma membrane calcium-transporting ATPase 1 isoform X1 [K05850; EC 7.2.2.10]
  ATP2B4 (104998785): plasma membrane calcium-transporting ATPase 4 isoform X1 [K05850; EC 7.2.2.10]
  ATP2B2 (105004782): plasma membrane calcium-transporting ATPase 2 [K05850; EC 7.2.2.10]
  PLCB4 (104984484): 1-phosphatidylinositol 4,5-bisphosphate phosphodiesterase beta-4 isoform X1 [K05858; EC 3.1.4.11]
  PLCB1 (104984486): 1-phosphatidylinositol 4,5-bisphosphate phosphodiesterase beta-1 [K05858; EC 3.1.4.11]
  PLCB3 (104987189): 1-phosphatidylinositol 4,5-bisphosphate phosphodiesterase beta-3 isoform X1 [K05858; EC 3.1.4.11]
  PLCB2 (104994462): 1-phosphatidylinositol 4,5-bisphosphate phosphodiesterase beta-2 [K05858; EC 3.1.4.11]
  RAB11A (104984684): ras-related protein Rab-11A [K07904]
  ADCY6 (105001683): adenylate cyclase type 6 [K08046; EC 4.6.1.1]
  ADCY9 (104988909): adenylate cyclase type 9 [K08049; EC 4.6.1.1]
  VDR (104986858): vitamin D3 receptor [K08539]
  ESR1 (104989272): estrogen receptor [K08550]
  AP2A1 (104995733): AP-2 complex subunit alpha-1 [K11824]
  AP2A2 (105005559): AP-2 complex subunit alpha-2 [K11824]
  AP2B1 (105004013): AP-2 complex subunit beta-1 [K11825]
  AP2M1 (105000020): AP-2 complex subunit mu-1 [K11826]
  AP2S1 (104997730): AP-2 complex subunit sigma-1 [K11827]
  KL (104985675): klotho [K14756; EC 3.2.1.31]
  CALB1 (105004454): calbindin [K14757]
  PRKCB (104986737): protein kinase C beta type [K19662; EC 2.7.11.13]
  PRKCG (105000236): protein kinase C gamma type [K19663; EC 2.7.11.13]
  DNM2 (104979955): dynamin-2 [K23484; EC 3.6.5.5]

This pathway is Endocrine and other factor-regulated calcium reabsorption - Bison bison bison (American bison).
KEGG pathway bbis04961
Class: Organismal Systems > Excretory system
